Organism: Miltoncostaea marina SCSIO 60955, genome GCF_018141525.1 (Actinomycetota); 7 of 12 orthologous groups of one pathway present.

- ribA, GTP cyclohydrolase II (COG0807; EC 3.5.4.25): ITJ85_RS10205 (WP_217912996.1, 416 aa)
  GTP + 4 H2O = 2,5-diamino-6-hydroxy-4-(5-phosphoribosylamino)-pyrimidine + formate + 2 phosphate + 3 H(+)
- RibD1, Diaminohydroxyphosphoribosylaminopyrimidine deaminase (COG0117; EC 3.5.4.26): ITJ85_RS10215 (WP_217912998.1, 384 aa)
  2,5-diamino-6-hydroxy-4-(5-phosphoribosylamino)-pyrimidine + H2O + H(+) = 5-amino-6-(5-phospho-D-ribosylamino)uracil + NH4(+)
- RibD2, 5-amino-6-(5-phosphoribosylamino)uracil reductase (COG1985; EC 1.1.1.193): ITJ85_RS10215 (WP_217912998.1, 384 aa)
  5-amino-6-(5-phospho-D-ribitylamino)uracil + NADP(+) = 5-amino-6-(5-phospho-D-ribosylamino)uracil + NADPH + H(+)
- RibB, 3,4-dihydroxy-2-butanone 4-phosphate synthase (COG0108; EC 4.1.99.12): ITJ85_RS10205 (WP_217912996.1, 416 aa)
  D-ribulose 5-phosphate = (2S)-2-hydroxy-3-oxobutyl phosphate + formate + H(+)
- RibE, 6,7-dimethyl-8-ribityllumazine synthase (COG0054; EC 2.5.1.78): ITJ85_RS10200 (WP_217912995.1, 159 aa)
  (2S)-2-hydroxy-3-oxobutyl phosphate + 5-amino-6-(D-ribitylamino)uracil = 6,7-dimethyl-8-(1-D-ribityl)lumazine + phosphate + 2 H2O + H(+)
- RibC, Riboflavin synthase (COG0307; EC 2.5.1.9): ITJ85_RS10210 (WP_217912997.1, 204 aa)
  2 6,7-dimethyl-8-(1-D-ribityl)lumazine + H(+) = 5-amino-6-(D-ribitylamino)uracil + riboflavin
- RibF1, FAD synthase (COG0196; EC 2.7.7.2): ITJ85_RS07735 (WP_217915780.1, 320 aa)
  FMN + ATP + H(+) = FAD + diphosphate
Not found in this genome: gch3 (COG2429), ArfB (COG1402), RibCA (COG1731), RifK (COG1339), RibL (COG0615)

Pathway or system: Riboflavin/FAD biosynthesis.
